A KEGG organism pathway
Organism: Neophocaena asiaeorientalis asiaeorientalis (Yangtze finless porpoise) (Eukaryotes > Animals > Mammals > Artiodactyla)
The steps and any description are KEGG's general ones. This genome's genes are matched to them by orthology.

Interactions and regulation (reference wiring, genes placed by orthology):
  Key: -> activation, -| inhibition, => induced expression, =| repressed expression, --- binding, -+- dissociation, ..> indirect effect, -/- lost interaction, ... state change.
  Dopamine -> DRD2; DRD1; DRD5; DRD3
  DRD2 -| TH (indirect effect)
  DRD5 -> 112395611 [GNAQ]; GNAL/112402955 [GNAS]/112402987 [GNAS]
  GNAL/112402955 [GNAS]/112402987 [GNAS] -> ADCY5
  ADCY5 -> 3',5'-Cyclic AMP
  3',5'-Cyclic AMP -> PRKACA/PRKACB
  PRKACA/PRKACB -> CREB1 group (CREB1, ATF2, ATF4, CREB3L2, CREB3L3, CREB3L4, CREB3L1, CREB3, CREB5, ATF6B); PPP1R1B; CACNA1C/CACNA1D; GRIN2A/GRIN2B; GRIA1 group (GRIA1, GRIA2, GRIA3, GRIA4) (phosphorylation)
  PRKACA/PRKACB -> MAPK12 group (MAPK12, MAPK11, MAPK14, MAPK13, MAPK8, MAPK10, MAPK9) (indirect effect)
  PRKACA/PRKACB -| 112393584 [SCN1A] (phosphorylation)
  MAPK12 group -> FOS
  PPP1R1B -| PPP1CB/PPP1CA/PPP1CC
  PPP1CB/PPP1CA/PPP1CC -| CACNA1C/CACNA1D; GRIN2A/GRIN2B; GRIA1 group (dephosphorylation)
  112395611 [GNAQ] -> PLCB2 group (PLCB2, PLCB3, PLCB1, PLCB4)
  PLCB2 group -> D-myo-Inositol 1,4,5-trisphosphate; Diacylglycerol
  D-myo-Inositol 1,4,5-trisphosphate -> ITPR1/ITPR2/ITPR3
  Diacylglycerol -> PRKCA/PRKCB/PRKCG
  PRKCA/PRKCB/PRKCG -> FOS
  DRD1 -> 112395611 [GNAQ]; GNAL/112402955 [GNAS]/112402987 [GNAS]
  DRD1 --- CALY
  DRD2 -> SLC6A3
  DRD2 -> GNAI2 group (GNAI2, GNAI1, GNAI3, GNAO1, GNB1, GNB2, GNB3, GNB4, GNB5, GNG2, GNG3, GNG4, GNG5, GNG7, GNG8, GNG10, GNG11, GNG12, GNG13, GNGT1, GNGT2); the complex of ARRB2/ARRB1 + PPP2CA group (PPP2CA, PPP2CB, PPP2R1B, PPP2R1A, PPP2R2B, PPP2R2C, PPP2R2D, PPP2R2A, PPP2R3A, PPP2R3C, PPP2R3B, PPP2R5B, PPP2R5E, PPP2R5A, PPP2R5C, PPP2R5D, 112410281 [PPP2R2])
  GNAI2 group -> KCNJ3 group (KCNJ3, KCNJ6, KCNJ9, KCNJ5); PLCB2 group
  GNAI2 group -| CACNA1A/CACNA1B; 112393584 [SCN1A]; ADCY5
  DRD3 -> GNAI2 group
  Calcium cation -> CALM1 group (CALM1, CALM2, CALML6, CALML4, CALM3, 112400993 [CALM], 112407558 [CALM], 112407559 [CALM]); PRKCA/PRKCB/PRKCG; CREB1 group
  CALM1 group -> PPP3CA/PPP3CB/PPP3CC; CAMK2A group (CAMK2A, CAMK2G, CAMK2D, CAMK2B)
  PPP3CA/PPP3CB/PPP3CC -| PPP1R1B; CACNA1C/CACNA1D (dephosphorylation)
  PPP2CA group -| AKT3/AKT1/AKT2 (dephosphorylation)
  AKT3/AKT1/AKT2 -| GSK3A/GSK3B (phosphorylation)
  GSK3A/GSK3B -| GRIN2A/GRIN2B; the complex of KIF5A/KIF5B/KIF5C + GRIA1 group (indirect effect)
  GSK3A/GSK3B -> the complex of CLOCK + BMAL1 (indirect effect)

Genes:
  MAOB (112392469): amine oxidase [flavin-containing] B [K00274; EC 1.4.3.4]
  MAOA (112392470): amine oxidase [flavin-containing] A [K00274; EC 1.4.3.4]
  TH (112402332): tyrosine 3-monooxygenase [K00501; EC 1.14.16.2]
  112390773: LOW QUALITY PROTEIN: transmembrane O-methyltransferase homolog [K00545; EC 2.1.1.6]
  COMT (112412274): catechol O-methyltransferase [K00545; EC 2.1.1.6]
  DDC (112412697): aromatic-L-amino-acid decarboxylase [K01593; EC 4.1.1.28, 4.1.1.105]
  CALM1 (112393864): calmodulin-1 [K02183]
  112400993: calmodulin-like [K02183]
  CALM2 (112405194): calmodulin-2 [K02183]
  112407558: calmodulin-like [K02183]
  112407559: calmodulin-like protein 3 [K02183]
  CALML6 (112409928): calmodulin-like protein 6 isoform X1 [K02183]
  CALML4 (112410874): calmodulin-like protein 4 isoform X1 [K02183]
  CALM3 (112415452): calmodulin-3 [K02183]
  CLOCK (112400752): circadian locomoter output cycles protein kaput [K02223; EC 2.3.1.48]
  BMAL1 (112407633): aryl hydrocarbon receptor nuclear translocator-like protein 1 isoform X1 [K02296]
  PRKCA (112410312): protein kinase C alpha type [K02677; EC 2.7.11.13]
  GSK3B (112415982): glycogen synthase kinase-3 beta isoform X1 [K03083; EC 2.7.11.26]
  PPP2R1B (112405714): serine/threonine-protein phosphatase 2A 65 kDa regulatory subunit A beta isoform isoform X1 [K03456]
  PPP2R1A (112415426): serine/threonine-protein phosphatase 2A 65 kDa regulatory subunit A alpha isoform [K03456]
  DRD1 (112405119): D(1A) dopamine receptor [K04144]
  DRD2 (112405727): D(2) dopamine receptor isoform X1 [K04145]
  DRD3 (112393245): D(3) dopamine receptor isoform X1 [K04146]
  CACNA1A (112414738): voltage-dependent calcium channel P/Q type alpha-1A [K04344]
  PRKACA (112414741): cAMP-dependent protein kinase catalytic subunit alpha [K04345; EC 2.7.11.11]
  PRKACB (112415075): cAMP-dependent protein kinase catalytic subunit beta isoform X1 [K04345; EC 2.7.11.11]
  GNG12 (112392790): guanine nucleotide-binding protein G(I)/G(S)/G(O) subunit gamma-12 [K04347]
  PPP3CA (112393713): serine/threonine-protein phosphatase 2B catalytic subunit alpha isoform [K04348; EC 3.1.3.16]
  PPP3CB (112396846): serine/threonine-protein phosphatase 2B catalytic subunit beta isoform isoform X1 [K04348; EC 3.1.3.16]
  PPP3CC (112401437): serine/threonine-protein phosphatase 2B catalytic subunit gamma isoform isoform X1 [K04348; EC 3.1.3.16]
  PPP2R2B (112390441): serine/threonine-protein phosphatase 2A 55 kDa regulatory subunit B beta isoform isoform X1 [K04354]
  PPP2R2C (112393770): protein phosphatase 2, regulatory subunit B, gamma [K04354]
  112410281: LOW QUALITY PROTEIN: serine/threonine-protein phosphatase 2A 55 kDa regulatory subunit B beta isoform-like [K04354]
  PPP2R2D (112411217): serine/threonine-protein phosphatase 2A 55 kDa regulatory subunit B delta isoform isoform X1 [K04354]
  PPP2R2A (112414997): serine/threonine-protein phosphatase 2A 55 kDa regulatory subunit B alpha isoform [K04354]
  ATF4 (112394733): cyclic AMP-dependent transcription factor ATF-4 [K04374]
  FOS (112394907): proto-oncogene c-Fos [K04379]
  PPP2CA (112399680): serine/threonine-protein phosphatase 2A catalytic subunit alpha isoform [K04382; EC 3.1.3.16]
  PPP2CB (112413111): serine/threonine-protein phosphatase 2A catalytic subunit beta isoform [K04382; EC 3.1.3.16]
  ARRB2 (112393487): beta-arrestin [K04439]
  ARRB1 (112411070): beta-arrestin [K04439]
  MAPK8 (112395723): mitogen-activated protein kinase 8 isoform X1 [K04440; EC 2.7.11.24]
  MAPK10 (112412478): mitogen-activated protein kinase 10 isoform X1 [K04440; EC 2.7.11.24]
  MAPK9 (112413113): mitogen-activated protein kinase 9 isoform X1 [K04440; EC 2.7.11.24]
  MAPK12 (112394646): mitogen-activated protein kinase 12 isoform X1 [K04441; EC 2.7.11.24]
  MAPK11 (112394700): mitogen-activated protein kinase 11 [K04441; EC 2.7.11.24]
  MAPK14 (112413792): mitogen-activated protein kinase 14 isoform X1 [K04441; EC 2.7.11.24]
  MAPK13 (112413934): mitogen-activated protein kinase 13 isoform X1 [K04441; EC 2.7.11.24]
  ATF2 (112391502): cyclic AMP-dependent transcription factor ATF-2 isoform X1 [K04450]
  AKT3 (112405757): RAC-gamma serine/threonine-protein kinase isoform X1 [K04456; EC 2.7.11.1]
  AKT1 (112408453): RAC-alpha serine/threonine-protein kinase [K04456; EC 2.7.11.1]
  AKT2 (112415459): RAC-beta serine/threonine-protein kinase [K04456; EC 2.7.11.1]
  CAMK2A (112391103): calcium/calmodulin-dependent protein kinase type II subunit alpha [K04515; EC 2.7.11.17]
  CAMK2G (112396793): calcium/calmodulin-dependent protein kinase type II subunit gamma isoform X1 [K04515; EC 2.7.11.17]
  CAMK2D (112400110): calcium/calmodulin-dependent protein kinase type II subunit delta [K04515; EC 2.7.11.17]
  CAMK2B (112401050): calcium/calmodulin-dependent protein kinase type II subunit beta [K04515; EC 2.7.11.17]
  GNAO1 (112403775): LOW QUALITY PROTEIN: guanine nucleotide-binding protein G(o) subunit alpha [K04534]
  GNB1 (112409899): guanine nucleotide-binding protein G(I)/G(S)/G(T) subunit beta-1 [K04536]
  GNB2 (112399926): guanine nucleotide-binding protein G(I)/G(S)/G(T) subunit beta-2 [K04537]
  GNB4 (112406364): guanine nucleotide-binding protein subunit beta-4 isoform X1 [K04538]
  GNB5 (112405787): guanine nucleotide-binding protein subunit beta-5 isoform X1 [K04539]
  GNG3 (112402139): guanine nucleotide-binding protein G(I)/G(S)/G(O) subunit gamma-3 [K04540]
  GNG4 (112410724): guanine nucleotide-binding protein G(I)/G(S)/G(O) subunit gamma-4 [K04541]
  GNG5 (112415074): guanine nucleotide-binding protein G(I)/G(S)/G(O) subunit gamma-5 isoform X1 [K04542]
  GNG7 (112396396): guanine nucleotide-binding protein G(I)/G(S)/G(O) subunit gamma-7 [K04543]
  GNG8 (112415625): guanine nucleotide-binding protein G(I)/G(S)/G(O) subunit gamma-8 [K04544]
  GNG10 (112391353): guanine nucleotide-binding protein G(I)/G(S)/G(O) subunit gamma-10 [K04545]
  GNG11 (112414544): guanine nucleotide-binding protein G(I)/G(S)/G(O) subunit gamma-11 isoform X1 [K04546]
  GNG13 (112409571): guanine nucleotide-binding protein G(I)/G(S)/G(O) subunit gamma-13 [K04547]
  GNGT1 (112414575): guanine nucleotide-binding protein G(T) subunit gamma-T1 [K04548]
  GNGT2 (112398559): guanine nucleotide-binding protein G(I)/G(S)/G(O) subunit gamma-T2 [K04549]
  GNAI2 (112394627): guanine nucleotide-binding protein G(i) subunit alpha-2 [K04630]
  GNAI1 (112395048): guanine nucleotide-binding protein G(i) subunit alpha-1 [K04630]
  GNAI3 (112397853): guanine nucleotide-binding protein G(k) subunit alpha [K04630]
  112402955: guanine nucleotide-binding protein G(s) subunit alpha isoforms XLas-like [K04632]
  112402987: neuroendocrine secretory protein 55-like [K04632]
  GNAL (112412304): guanine nucleotide-binding protein G(olf) subunit alpha [K04633]
  112395611: guanine nucleotide-binding protein G(q) subunit alpha [K04634]
  112393584: voltage-gated sodium channel type I alpha [K04833]
  CACNA1B (112411391): voltage-dependent calcium channel N type alpha-1B [K04849]
  CACNA1C (112391637): voltage-dependent L-type calcium channel subunit alpha-1C isoform X1 [K04850]
  CACNA1D (112400535): voltage-dependent L-type calcium channel subunit alpha-1D isoform X1 [K04851]
  ITPR1 (112400978): inositol 1,4,5-trisphosphate receptor type 1 isoform X1 [K04958]
  ITPR2 (112391770): inositol 1,4,5-trisphosphate receptor type 2 isoform X1 [K04959]
  ITPR3 (112414026): inositol 1,4,5-trisphosphate receptor type 3 [K04960]
  KCNJ3 (112393594): potassium inwardly-rectifying channel subfamily J member 3 [K04997]
  KCNJ5 (112396859): potassium inwardly-rectifying channel subfamily J member 5 [K04999]
  KCNJ6 (112408675): potassium inwardly-rectifying channel subfamily J member 6 [K05000]
  KCNJ9 (112403145): potassium inwardly-rectifying channel subfamily J member 9 [K05002]
  SLC6A3 (112390883): sodium-dependent dopamine transporter isoform X1 [K05036]
  GRIA1 (112409808): glutamate receptor 1 [K05197]
  GRIA2 (112400406): glutamate receptor 2 [K05198]
  GRIA3 (112401117): glutamate receptor 3 [K05199]
  GRIA4 (112415743): glutamate receptor 4 [K05200]
  GRIN2A (112409459): glutamate receptor ionotropic, NMDA 2A isoform X1 [K05209]
  GRIN2B (112391785): glutamate receptor ionotropic, NMDA 2B [K05210]
  DRD5 (112397553): LOW QUALITY PROTEIN: D(1B) dopamine receptor [K05840]
  PLCB2 (112391181): 1-phosphatidylinositol 4,5-bisphosphate phosphodiesterase beta-2 isoform X1 [K05858; EC 3.1.4.11]
  PLCB3 (112402291): 1-phosphatidylinositol 4,5-bisphosphate phosphodiesterase beta-3 [K05858; EC 3.1.4.11]
  PLCB1 (112412530): 1-phosphatidylinositol 4,5-bisphosphate phosphodiesterase beta-1 [K05858; EC 3.1.4.11]
  PLCB4 (112412538): 1-phosphatidylinositol 4,5-bisphosphate phosphodiesterase beta-4 [K05858; EC 3.1.4.11]
  CREB1 (112395221): cyclic AMP-responsive element-binding protein 1 isoform X1 [K05870]
  PPP1CB (112390556): serine/threonine-protein phosphatase PP1-beta catalytic subunit [K06269; EC 3.1.3.16]
  PPP1CA (112402102): serine/threonine-protein phosphatase PP1-alpha catalytic subunit [K06269; EC 3.1.3.16]
  PPP1CC (112408799): serine/threonine-protein phosphatase PP1-gamma catalytic subunit isoform X1 [K06269; EC 3.1.3.16]
  GNB3 (112391810): guanine nucleotide-binding protein G(I)/G(S)/G(T) subunit beta-3 isoform X1 [K07825]
  GNG2 (112392854): guanine nucleotide-binding protein G(I)/G(S)/G(O) subunit gamma-2 isoform X1 [K07826]
  ADCY5 (112407274): LOW QUALITY PROTEIN: adenylate cyclase type 5 [K08045; EC 4.6.1.1]
  SLC18A2 (112406961): synaptic vesicular amine transporter isoform X1 [K08155]
  SLC18A1 (112410666): chromaffin granule amine transporter isoform X1 [K08155]
  GSK3A (112415396): glycogen synthase kinase-3 alpha [K08822; EC 2.7.11.26]
  CREB5 (112406282): cyclic AMP-responsive element-binding protein 5 [K09047]
  CREB3L2 (112397455): cyclic AMP-responsive element-binding protein 3-like protein 2 [K09048]
  CREB3L3 (112400124): cyclic AMP-responsive element-binding protein 3-like protein 3 [K09048]
  CREB3L4 (112401787): cyclic AMP-responsive element-binding protein 3-like protein 4 isoform X1 [K09048]
  CREB3L1 (112402296): cyclic AMP-responsive element-binding protein 3-like protein 1 [K09048]
  CREB3 (112411704): cyclic AMP-responsive element-binding protein 3 [K09048]
  ATF6B (112395436): cyclic AMP-dependent transcription factor ATF-6 beta [K09049]
  KIF5A (112394305): kinesin heavy chain [K10396; EC 5.6.1.3]
  KIF5B (112402885): kinesin-1 heavy chain [K10396; EC 5.6.1.3]
  KIF5C (112407096): kinesin heavy chain [K10396; EC 5.6.1.3]
  PPP2R3A (112400485): serine/threonine-protein phosphatase 2A regulatory subunit B'' subunit alpha isoform X1 [K11583]
  PPP2R3C (112411138): serine/threonine-protein phosphatase 2A regulatory subunit B'' subunit gamma isoform X1 [K11583]
  PPP2R3B (112415231): serine/threonine-protein phosphatase 2A regulatory subunit B'' subunit beta [K11583]
  PPP2R5B (112402324): serine/threonine-protein phosphatase 2A 56 kDa regulatory subunit beta isoform [K11584]
  PPP2R5E (112403384): serine/threonine-protein phosphatase 2A 56 kDa regulatory subunit epsilon isoform isoform X1 [K11584]
  PPP2R5A (112403461): serine/threonine-protein phosphatase 2A 56 kDa regulatory subunit alpha isoform [K11584]
  PPP2R5C (112409649): serine/threonine-protein phosphatase 2A 56 kDa regulatory subunit gamma isoform isoform X1 [K11584]
  PPP2R5D (112413816): serine/threonine-protein phosphatase 2A 56 kDa regulatory subunit delta isoform [K11584]
  CALY (112411051): neuron-specific vesicular protein calcyon [K15493]
  PPP1R1B (112399063): protein phosphatase 1 regulatory subunit 1B [K15494]
  PRKCB (112399411): protein kinase C beta type isoform X1 [K19662; EC 2.7.11.13]
  PRKCG (112397907): protein kinase C gamma type [K19663; EC 2.7.11.13]

The pathway described above: Dopaminergic synapse - Neophocaena asiaeorientalis asiaeorientalis (Yangtze finless porpoise)
KEGG pathway nasi04728
Class: Organismal Systems > Nervous system
